MapMan bin: Photosynthesis > photorespiration > glycine decarboxylase complex
Species: Brassica oleracea
Database: MapMan bin assignment (PLAZA 5.0)
Identifier: 1.3.4
Parent bin: Photosynthesis > photorespiration
Child terms with annotated genes: Photosynthesis > photorespiration > glycine decarboxylase complex > glycine dehydrogenase component P-protein (1); Photosynthesis > photorespiration > glycine decarboxylase complex > aminomethyltransferase component T-protein (2); Photosynthesis > photorespiration > glycine decarboxylase complex > dihydrolipoyl dehydrogenase component L-protein (2); Photosynthesis > photorespiration > glycine decarboxylase complex > lipoamide-containing component H-protein (8)

Photosynthesis > photorespiration > glycine decarboxylase complex > glycine dehydrogenase component P-protein (1):
- BolC1t00546H

Photosynthesis > photorespiration > glycine decarboxylase complex > aminomethyltransferase component T-protein (2):
- BolC8t52329H
- BolC8t49127H

Photosynthesis > photorespiration > glycine decarboxylase complex > dihydrolipoyl dehydrogenase component L-protein (2):
BolC6t35371H, BolC5t33655H

Photosynthesis > photorespiration > glycine decarboxylase complex > lipoamide-containing component H-protein (8):
- BolC1t01074H
- BolC3t14666H
- BolC4t22927H
- BolC4t22961H
- BolC4t27897H
- BolC5t31919H
- BolC5t32584H
- BolC8t47929H
